Cellular respiration > pyruvate oxidation > mitochondrial pyruvate dehydrogenase complex > component E1 heterodimer > subunit alpha
Brachypodium distachyon, MapMan bin assignment (PLAZA 5.0)

Identifier: 2.2.1.1.1
Parent bin: Cellular respiration > pyruvate oxidation > mitochondrial pyruvate dehydrogenase complex > component E1 heterodimer

Genes assigned to this bin (2):
- LOC100821082 (pyruvate dehydrogenase E1 component subunit alpha-2, mitochondrial)
- LOC100841947 (pyruvate dehydrogenase E1 component subunit alpha-1, mitochondrial)
